Organism: Natrinema versiforme JCM 10478. Proteins placed by automatic annotation (unreviewed entries).

Sub-pathway: dUMP from dCTP (dUTP route)
Step 1 of 2: dCTP deaminase (EC 3.5.4.13). Genes: dcd (C489_10419, L9Y3S3)
  dCTP + H2O + H(+) = dUTP + NH4(+) [RHEA:22680]

Pathway: dUMP biosynthesis (pyrimidine metabolism) in Natrinema versiforme JCM 10478.
